L-leucine biosynthesis in Caryophanon tenue

Class: Amino-acid biosynthesis. Proteins placed by automatic annotation (unreviewed entries).

Sub-pathway: L-leucine from 3-methyl-2-oxobutanoate
Step 1 of 4: 2-isopropylmalate synthase (EC 2.3.3.13). Genes: leuA (A6M13_06030, A0A1C0Y6Z9), leuA (A6M13_13380, A0A1C0YE53)
  3-methyl-2-oxobutanoate + acetyl-CoA + H2O = (2S)-2-isopropylmalate + CoA + H(+) [RHEA:21524]
Step 2 of 4: 3-isopropylmalate dehydratase (EC 4.2.1.33). Genes: leuD (A6M13_06015, A0A1C0Y730), leuC (A6M13_06020, A0A1C0Y743)
  (2R,3S)-3-isopropylmalate = (2S)-2-isopropylmalate [RHEA:32287]
Step 3 of 4: 3-isopropylmalate dehydrogenase (EC 1.1.1.85). Genes: leuB (A6M13_06025, A0A1C0Y713)
  (2R,3S)-3-isopropylmalate + NAD(+) = 4-methyl-2-oxopentanoate + CO2 + NADH [RHEA:32271]
Step 4 of 4: branched-chain-amino-acid transaminase (EC 2.6.1.42). Genes: A6M13_06365 (A0A1C0Y784)
  L-isoleucine + 2-oxoglutarate = (S)-3-methyl-2-oxopentanoate + L-glutamate [RHEA:24801]
  L-valine + 2-oxoglutarate = 3-methyl-2-oxobutanoate + L-glutamate [RHEA:24813]
  L-leucine + 2-oxoglutarate = 4-methyl-2-oxopentanoate + L-glutamate [RHEA:18321]
